Metabolic network rhea_PYRFU of Pyrococcus furiosus (strain ATCC 43587 / DSM 3638 / JCM 8422 / Vc1): one group of reactions.

- cyclic 2,3-diphosphoglycerate synthase: cyclic (2R)-2,3-bisphosphoglycerate + ADP + phosphate <=> ATP + H(+) + (2R)-2,3-bisphosphoglycerate [generic compartment 1]. Genes: PF_RS00400
- RNA 3'-terminal-phosphate cyclase (GTP): a 3'-end 3'-phospho-ribonucleotide-RNA + GTP <=> a 3'-end 2',3'-cyclophospho-ribonucleotide-RNA + GMP + diphosphate [generic compartment 1]. Genes: rtcA
- 3'-phosphate/5'-hydroxy nucleic acid ligase: a 3'-end 3'-phospho-ribonucleotide-RNA + a 5'-end dephospho-ribonucleoside-RNA + GTP <=> GMP + diphosphate + a ribonucleotidyl-ribonucleotide-RNA [generic compartment 1]. Genes: PF_RS08140
- 3'-phosphate/5'-hydroxy nucleic acid ligase: a 3'-end 2',3'-cyclophospho-ribonucleotide-RNA + a 5'-end dephospho-ribonucleoside-RNA + GTP + H2O <=> GMP + diphosphate + a ribonucleotidyl-ribonucleotide-RNA [generic compartment 1]. Genes: PF_RS08140

Group: Ligases: forming phosphoric ester bonds (EC 6.5)
